A KEGG organism pathway
Organism: Clostridium acetobutylicum EA 2018 (Prokaryotes > Bacteria > Clostridia > Clostridium)
Derived from the reference map by orthology, which does not show that the pathway is active here.

[Genes]
- CEA_G3098: amidase, germination specific [K01448; EC 3.5.1.28]
- CEA_G2431: Conserved hypothetical protein [K19236]
- CEA_G2447: HtrA-like serine protease (with PDZ domain) [K04771; EC 3.4.21.107]
- CEA_G3222: Periplasmic trypsin-like serine protease (with PDZ domain), HtrA subfamily [K04771; EC 3.4.21.107]

The pathway described above: Cationic antimicrobial peptide (CAMP) resistance - Clostridium acetobutylicum EA 2018
KEGG pathway cay01503
Class: Human Diseases > Drug resistance: antimicrobial
